Carbohydrate-active enzymes of one genome, by CAZy family (locus or protein name [GenBank protein]).
Glycoside Hydrolases (GH) in 36 proteins; GlycosylTransferases (GT) in 39 proteins; Polysaccharide Lyases (PL) in 2 proteins; Carbohydrate Esterases (CE) in 4 proteins; Carbohydrate-Binding Modules (CBM) in 7 proteins

GH3 (2): C4J86_1632 [AZF46881.1]; C4J86_1460 [AZF46711.1]
GH13 (4): C4J86_2790 [AZF48024.1]; C4J86_2977 [AZF48210.1]; C4J86_2842 [AZF48075.1]; C4J86_2976 [AZF48209.1]
GH15 (1): C4J86_1991 [AZF47227.1]
GH17 (1): C4J86_1847 [AZF47096.1]
GH17+GT2 (1): C4J86_1331 [AZF46582.1]
GH19 (2): C4J86_1552 [AZF46801.1]; C4J86_1266 [AZF46517.1]
GH23 (4): C4J86_1619 [AZF46868.1]; C4J86_4273 [AZF49478.1]; C4J86_3814 [AZF49032.1]; C4J86_1747 [AZF46996.1]
GH23+CBM50+CBM50 (1): C4J86_2504 [AZF47739.1]
GH25 (1): C4J86_2085 (fragment) [AZF47320.1]
GH39 (1): C4J86_1981 [AZF47217.1]
GH50 (1): C4J86_1398 [AZF46649.1]
GH68 (1): C4J86_2086 [AZF47321.1]
GH73 (1): C4J86_3670 [AZF48888.1]
GH77 (1): C4J86_2841 [AZF48074.1]
GH102 (1): C4J86_0394 [AZF45660.1]
GH103 (2): C4J86_4625 [AZF49822.1]; C4J86_4618 [AZF49815.1]
GH186 (2): C4J86_1291 [AZF46542.1]; C4J86_0386 [AZF45652.1]
GHnc (5): C4J86_2361 [AZF47596.1]; C4J86_2057 [AZF47293.1]; C4J86_0839 [AZF46092.1]; C4J86_3916 [AZF49133.1]; C4J86_4624 [AZF49821.1]
GT2 (9): C4J86_0443 [AZF45709.1]; C4J86_0167 [AZF45436.1]; C4J86_1081 [AZF46332.1]; C4J86_1985 [AZF47221.1]; C4J86_0387 [AZF45653.1]; C4J86_2699 [AZF47934.1]; C4J86_0490 [AZF45756.1]; C4J86_1185 [AZF46436.1]; C4J86_2848 [AZF48081.1]
GT4 (9): C4J86_1721 [AZF46970.1]; C4J86_1980 [AZF47216.1]; C4J86_1979 [AZF47215.1]; C4J86_1722 [AZF46971.1]; C4J86_0489 [AZF45755.1]; C4J86_0478 [AZF45744.1]; C4J86_4172 [AZF49379.1]; C4J86_1982 [AZF47218.1]; C4J86_4378 [AZF49582.1]
GT5 (1): C4J86_2839 [AZF48072.1]
GT9 (2): C4J86_0476 [AZF45742.1]; C4J86_0477 [AZF45743.1]
GT19 (1): C4J86_1358 [AZF46609.1]
GT28 (1): C4J86_1041 [AZF46292.1]
GT30 (1): C4J86_0499 [AZF45765.1]
GT35 (1): C4J86_0367 [AZF45633.1]
GT51 (4): C4J86_4999 [AZF50186.1]; C4J86_0633 [AZF45897.1]; C4J86_4458 [AZF49657.1]; C4J86_4905 [AZF50092.1]
GT83 (2): C4J86_2702 [AZF47937.1]; C4J86_3314 [AZF48542.1]
GT104 (1): C4J86_1771 [AZF47020.1]
GT119 (2): C4J86_1040 [AZF46291.1]; C4J86_4626 [AZF49823.1]
GT121 (1): C4J86_0491 [AZF45757.1]
GTnc (3): C4J86_0235 [AZF45503.1]; C4J86_2203 [AZF47438.1]; C4J86_1719 [AZF46968.1]
PL5 (1): C4J86_1074 [AZF46325.1]
PL7 (1): C4J86_0407 [AZF45673.1]
CE4 (1): C4J86_3583 [AZF48801.1]
CE4+GH153 (1): C4J86_0166 [AZF45435.1]
CE9 (1): C4J86_4265 [AZF49470.1]
CE11 (1): C4J86_1047 [AZF46298.1]
CBM48+GH13 (3): C4J86_2844 [AZF48077.1]; C4J86_2975 [AZF48208.1]; C4J86_2840 [AZF48073.1]
CBM50 (3): C4J86_0294 [AZF45562.1]; C4J86_0530 [AZF45796.1]; C4J86_1376 [AZF46627.1]

Name of this entry: Pseudomonas sp. R2-7-07.